Nutrient uptake > metal homeostasis
Glycine max, MapMan bin assignment (PLAZA 5.0)

Identifier: 25.4
Parent bin: Nutrient uptake
Child terms with annotated genes: Nutrient uptake > metal homeostasis > reduction-based strategy uptake (9); Nutrient uptake > metal homeostasis > iron (119); Nutrient uptake > metal homeostasis > copper (21)

Nutrient uptake > metal homeostasis > reduction-based strategy uptake (9):
Glyma.05G041202, LOC100779692, LOC100804994, LOC100816560, LOC100814642, LOC100796460, LOC100794343, LOC100790114, LOC112998154

Nutrient uptake > metal homeostasis > iron (119):
Glyma.18G246100, SFERH-2, Glyma.20G186933, FER2-1, LOC100803054, LOC100809888, LOC100785643, LOC100808355, LOC100793398, LOC100775427, BHLH57, LOC100818281, LOC100799262, LOC106799528, LOC100778916, LOC121172699, LOC100799087, LOC100777556, LOC100789655, LOC100813088, LOC100802862, LOC100801725, LOC100807763, LOC100816551, LOC100778273,
LOC100789302, LOC100780165, LOC100776832, SFERH-4, LOC100782436, LOC100815491, LOC100808803, LOC100527581, LOC100809422, LOC100810191, LOC100788858, LOC100795669, LOC100783689, H-1, LOC102664895, LOC100799897, LOC100798018, LOC100793585, LOC100802561, LOC100782700, LOC100791835, LOC100775553, LOC102670430, LOC100791354, LOC100787596,
LOC100777846, LOC100797196, BHLH56, LOC100803143, BHLH320, YSL1, LOC100809956, Glyma.10G203600, F6'H1, LOC100819726, LOC547698, LOC100800013, LOC100803722, LOC100794354, LOC100778376, LOC100787583, SFERH-3, LOC100803386, LOC100804250, LOC100803630, LOC100776539, LOC100816024, FRD3a, LOC100807031, LOC100805770,
LOC100806078, LOC100793925, LOC100803002, LOC100785572, LOC100792203, LOC100814069, LOC100803306, BHLH300, LOC100809351, LOC100810327, Glyma.12G196700, LOC100783072, LOC100791307, LOC100820417, LOC100813172, MATE13, Glyma.05G095400, LOC100786209, LOC100801742, LOC100781581, LOC100808003, LOC100776858, MATE, LOC100789917, LOC100809240,
LOC100818334, LOC100814227, LOC100810000, BHLH59, FRD3b, LOC100815351, LOC100794250, LOC100788128, LOC100817000, LOC100783561, LOC100790824, LOC100791810, LOC100795184, Glyma.19G132500, LOC100799551, LOC100814953, LOC100790993, LOC100798011, LOC100809223

Nutrient uptake > metal homeostasis > copper (21):
BHLH300, BHLH320, Glyma.19G132500, LOC100305622, LOC100306175, LOC100306415, LOC100527849, LOC100776034, LOC100784271, LOC100785931, LOC100788354, LOC100795071, LOC100799342, LOC100801036, LOC100803410, LOC100805457, LOC100808693, LOC100813144, LOC100815028, LOC100819905, LOC547569
